A KEGG organism pathway
Organism: Lynx rufus (bobcat) (Eukaryotes > Animals > Mammals > Carnivora)
Derived from the reference map by orthology, which does not show that the pathway is active here.

Reaction sequence 1
1. Propanoyl-CoA => (S)-Methylmalonyl-CoA. ATP + Propanoyl-CoA + HCO3- <=> ADP + Orthophosphate + (S)-Methylmalonyl-CoA (R01859, EC 6.4.1.3). Catalysed by propionyl-CoA carboxylase alpha subunit: PCCA (124513470); propionyl-CoA carboxylase beta subunit: PCCB (124526633).
2. (S)-Methylmalonyl-CoA <=> (R)-Methylmalonyl-CoA. (R)-Methylmalonyl-CoA <=> (S)-Methylmalonyl-CoA (R02765, EC 5.1.99.1). Catalysed by methylmalonyl-CoA/ethylmalonyl-CoA epimerase: MCEE (124517343).
3. (R)-Methylmalonyl-CoA <=> Succinyl-CoA (R00833, EC 5.4.99.2). Catalysed by methylmalonyl-CoA mutase: MMUT (124528720).

Reaction sequence 2 (genes listed for only part of it)
1. Propanoyl-CoA <=> Propenoyl-CoA. Electron-transferring flavoprotein + Propanoyl-CoA <=> Reduced electron-transferring flavoprotein + Propenoyl-CoA (R04432, EC 1.3.8.1). Catalysed by butyryl-CoA dehydrogenase: ACADS (124518395). Alternatively: Propanoyl-CoA + Oxygen <=> Propenoyl-CoA + Hydrogen peroxide (R12356, EC 1.3.3.6). Catalysed by acyl-CoA oxidase: ACOX1 (124513399), ACOX3 (124522636).
2. Propenoyl-CoA <=> 3-Hydroxypropionyl-CoA. 3-Hydroxypropionyl-CoA <=> Propenoyl-CoA + H2O (R03045, EC 4.2.1.17). Catalysed by enoyl-CoA hydratase: ECHS1 (124507259); enoyl-CoA hydratase / 3-hydroxyacyl-CoA dehydrogenase / 3,2-trans-enoyl-CoA isomerase: EHHADH (124526811); enoyl-CoA hydratase / long-chain 3-hydroxyacyl-CoA dehydrogenase: HADHA (124503524).
3. 3-Hydroxypropionyl-CoA => 3-Hydroxypropanoate. 3-Hydroxypropanoate + CoA <=> 3-Hydroxypropionyl-CoA + H2O (R03158, EC 3.1.2.4). Catalysed by 3-hydroxyisobutyryl-CoA hydrolase: HIBCH (124516575).
4. 3-Hydroxypropanoate <=> 3-Oxopropanoate. Reaction R01608. No gene is listed for this step.
5. 3-Oxopropanoate => Acetyl-CoA. 3-Oxopropanoate + CoA + NAD+ <=> Acetyl-CoA + CO2 + NADH + H+ (R00705, EC 1.2.1.18, 1.2.1.27). Catalysed by malonate-semialdehyde dehydrogenase (acetylating) / methylmalonate-semialdehyde dehydrogenase: ALDH6A1 (124512040). Alternatively: 3-Oxopropanoate + CoA + NADP+ <=> Acetyl-CoA + CO2 + NADPH + H+ (R00706, EC 1.2.1.18). Catalysed by malonate-semialdehyde dehydrogenase (acetylating) / methylmalonate-semialdehyde dehydrogenase: ALDH6A1.

Further reactions
* Propanoyl-CoA <=> Propionyladenylate. Propionyladenylate + CoA <=> AMP + Propanoyl-CoA (R00926, EC 6.2.1.1, 6.2.1.17). Catalysed by acetyl-CoA synthetase: ACSS1 (124503225), ACSS2 (124504337); propionyl-CoA synthetase: ACSS3 (124502264).
* Propionyladenylate <=> Propanoate. ATP + Propanoate <=> Diphosphate + Propionyladenylate (R01354, EC 6.2.1.1, 6.2.1.17). Catalysed by acetyl-CoA synthetase: ACSS1, ACSS2; propionyl-CoA synthetase: ACSS3.
* Thiamin diphosphate + 2-Oxobutanoate => 2-(alpha-Hydroxypropyl)thiamine diphosphate. 2-Oxobutanoate + Thiamin diphosphate <=> 2-(alpha-Hydroxypropyl)thiamine diphosphate + CO2 (R10996, EC 1.2.4.4). Catalysed by 2-oxoisovalerate dehydrogenase E1 component subunit alpha: BCKDHA (124511091); 2-oxoisovalerate dehydrogenase E1 component subunit beta: BCKDHB (124528823).
* 2-(alpha-Hydroxypropyl)thiamine diphosphate + Enzyme N6-(lipoyl)lysine <=> Enzyme N6-(S-propyldihydrolipoyl)lysine + Thiamin diphosphate (R10997, EC 1.2.4.4). Catalysed by 2-oxoisovalerate dehydrogenase E1 component subunit alpha: BCKDHA; 2-oxoisovalerate dehydrogenase E1 component subunit beta: BCKDHB.
* Enzyme N6-(S-propyldihydrolipoyl)lysine => Enzyme N6-(dihydrolipoyl)lysine + Propanoyl-CoA. Propanoyl-CoA + Enzyme N6-(dihydrolipoyl)lysine <=> CoA + Enzyme N6-(S-propyldihydrolipoyl)lysine (R10998, EC 2.3.1.168). Catalysed by 2-oxoisovalerate dehydrogenase E2 component (dihydrolipoyl transacylase): DBT (124515437).
* Enzyme N6-(dihydrolipoyl)lysine => Enzyme N6-(lipoyl)lysine. Enzyme N6-(dihydrolipoyl)lysine + NAD+ <=> Enzyme N6-(lipoyl)lysine + NADH + H+ (R07618, EC 1.8.1.4). Catalysed by dihydrolipoyl dehydrogenase: DLD (124524349).
* beta-Alanine <=> 3-Oxopropanoate. beta-Alanine + 2-Oxoglutarate <=> 3-Oxopropanoate + L-Glutamate (R00908, EC 2.6.1.19). Catalysed by 4-aminobutyrate aminotransferase / (S)-3-amino-2-methylpropionate transaminase: ABAT (124518059).
* Acetyl-CoA => Malonyl-CoA. ATP + Acetyl-CoA + HCO3- <=> ADP + Orthophosphate + Malonyl-CoA (R00742, EC 6.4.1.2). Catalysed by acetyl-CoA carboxylase / biotin carboxylase 2: ACACB (124518440); acetyl-CoA carboxylase / biotin carboxylase 1: ACACA (124513125).
* Malonyl-CoA => Acetyl-CoA. Malonyl-CoA <=> Acetyl-CoA + CO2 (R00233, EC 4.1.1.9). Catalysed by malonyl-CoA decarboxylase: MLYCD (124511529).
* (S)-Methylmalonyl-CoA => Propanoyl-CoA. (S)-Methylmalonyl-CoA <=> Propanoyl-CoA + CO2 (R00923, EC 4.1.1.-). Catalysed by ethylmalonyl-CoA/methylmalonyl-CoA decarboxylase: ECHDC1 (124528307).
* (S)-Methylmalonate semialdehyde => Propanoyl-CoA. (S)-Methylmalonate semialdehyde + CoA + NAD+ <=> Propanoyl-CoA + CO2 + NADH + H+ (R00935, EC 1.2.1.27). Catalysed by malonate-semialdehyde dehydrogenase (acetylating) / methylmalonate-semialdehyde dehydrogenase: ALDH6A1.
* Succinate <=> Succinyl-CoA. GTP + Succinate + CoA <=> GDP + Orthophosphate + Succinyl-CoA (R00432, EC 6.2.1.4). Catalysed by succinyl-CoA synthetase alpha subunit: SUCLG1 (124503529); succinyl-CoA synthetase beta subunit: SUCLA2 (124512305), SUCLG2 (124522943).
* 2-Hydroxybutanoic acid <=> 2-Oxobutanoate. 2-Hydroxybutanoic acid + NAD+ <=> 2-Oxobutanoate + NADH + H+ (R01000, EC 1.1.1.27). Catalysed by L-lactate dehydrogenase: LDHA (124505110), 124505180, 124506216, 124528295, 124507753, LDHAL6B (124529375), LDHB (124502309), 124509583.

Compounds on the reference map, across all species
Acetyl-CoA; Succinate; Thiamin diphosphate; Malonyl-CoA; Succinyl-CoA; beta-Alanine; Propanoyl-CoA; 2-Oxobutanoate; Glycerone phosphate; Propanoate; (S)-Lactate; 3-Oxopropanoate; (S)-Lactaldehyde; Propanal; Acrylic acid; Methylglyoxal; Propane-1,2-diol; (S)-Methylmalonyl-CoA; Propynoate; Lactoyl-CoA; Propenoyl-CoA; 3-Hydroxypropanoate; (R)-Methylmalonyl-CoA; Methylmalonate; 2-Methylcitrate; beta-Alanyl-CoA; Propanoyl phosphate; (Z)-But-2-ene-1,2,3-tricarboxylate; (2S,3R)-3-Hydroxybutane-1,2,3-tricarboxylate; Hydroxyacetone; 3-Hydroxypropionyl-CoA; Propane-1-ol; Propionyladenylate; 2-Hydroxybutanoic acid; 3-Oxopropionyl-CoA; (S)-Methylmalonate semialdehyde; Enzyme N6-(lipoyl)lysine; Enzyme N6-(dihydrolipoyl)lysine; 2-(alpha-Hydroxypropyl)thiamine diphosphate; Enzyme N6-(S-propyldihydrolipoyl)lysine; 2-Methyl-trans-aconitate

The pathway described above: Propanoate metabolism - Lynx rufus (bobcat)
KEGG pathway lruf00640
Class: Metabolism > Carbohydrate metabolism

Modules complete in this genome
* Propanoyl-CoA metabolism, propanoyl-CoA => succinyl-CoA (M00741)

Related pathways
* Glycolysis / Gluconeogenesis; Citrate cycle (TCA cycle); Glycine, serine and threonine metabolism; Cysteine and methionine metabolism; Valine, leucine and isoleucine degradation; beta-Alanine metabolism; Pyruvate metabolism; Pantothenate and CoA biosynthesis
